Lipopolysaccharide biosynthesis - Dechloromonas aquae
KEGG pathway daj00540
Organism: Dechloromonas aquae (Prokaryotes > Bacteria > Betaproteobacteria > Dechloromonas)
Genes are placed on KEGG's reference pathway by orthology. The organism may not use every step.
Only part of this genome's gene assignments is listed here.
Class: Metabolism > Glycan biosynthesis and metabolism

Lipopolysaccharide (LPS) is the major component of the outer membrane of Gram-negative bacteria consisting of three domains: a hydrophobic anchor called lipid A, a non-repeating core oligosaccharide (OS) and a repetitive glycan polymer called O-antigen or O-polysaccharide (O-PS). The enzymes for the biosynthesis of lipid A are well conserved among Gram-negative bacterial species. The core OS connecting lipid A with O-antigen is divided into inner and outer parts. Five core types, K-12 and R1-R4, are identified in Escherichia coli, with the common inner part composed of Kdo (ketodeoxyoctulosonic acid) and Hep (heptose) residues and the outer part made of various sugar residues. O-antigen is the most variable part used for serotyping of pathogenic Escherichia coli, where about 170 types are known. All three domains are involved in toxicity, pathogenicity, antimicrobial resistance and other activities.

KDO2-lipid A biosynthesis, Raetz pathway, LpxL-LpxM type (module M00060, partly present)
Step 1: UDP-N-acetyl-alpha-D-glucosamine => UDP-3-O-(3-hydroxytetradecanoyl)-N-acetylglucosamine. (3R)-3-Hydroxytetradecanoyl-[acyl-carrier protein] + UDP-N-acetyl-alpha-D-glucosamine <=> Acyl-carrier protein + UDP-3-O-(3-hydroxytetradecanoyl)-N-acetylglucosamine (R04567, EC 2.3.1.129). Catalysed by UDP-N-acetylglucosamine acyltransferase: lpxA (VX159_09800).
Step 2: UDP-3-O-(3-hydroxytetradecanoyl)-N-acetylglucosamine => UDP-3-O-(3-hydroxytetradecanoyl)-D-glucosamine. UDP-3-O-(3-hydroxytetradecanoyl)-N-acetylglucosamine + H2O <=> UDP-3-O-(3-hydroxytetradecanoyl)-D-glucosamine + Acetate (R04587, EC 3.5.1.108). Catalysed by UDP-3-O-[3-hydroxymyristoyl] N-acetylglucosamine deacetylase: lpxC (VX159_13310).
Step 3: UDP-3-O-(3-hydroxytetradecanoyl)-D-glucosamine => UDP-2,3-bis(3-hydroxytetradecanoyl)glucosamine. UDP-3-O-(3-hydroxytetradecanoyl)-D-glucosamine + (3R)-3-Hydroxytetradecanoyl-[acyl-carrier protein] <=> UDP-2,3-bis(3-hydroxytetradecanoyl)glucosamine + Acyl-carrier protein (R04550, EC 2.3.1.191). Catalysed by UDP-3-O-[3-hydroxymyristoyl] glucosamine N-acyltransferase: lpxD (VX159_09810).
Step 4: UDP-2,3-bis(3-hydroxytetradecanoyl)glucosamine => Lipid X. Reaction R04549.
Step 5: UDP-2,3-bis(3-hydroxytetradecanoyl)glucosamine + Lipid X => Lipid A disaccharide. UDP-2,3-bis(3-hydroxytetradecanoyl)glucosamine + Lipid X <=> UDP + Lipid A disaccharide (R04606, EC 2.4.1.182). Catalysed by lipid-A-disaccharide synthase: lpxB (VX159_09795).
Step 6: Lipid A disaccharide => 2,3,2'3'-Tetrakis(3-hydroxytetradecanoyl)-D-glucosaminyl-1,6-beta-D-glucosamine 1,4'-bisphosphate. ATP + Lipid A disaccharide <=> ADP + 2,3,2'3'-Tetrakis(3-hydroxytetradecanoyl)-D-glucosaminyl-1,6-beta-D-glucosamine 1,4'-bisphosphate (R04657, EC 2.7.1.130). Catalysed by tetraacyldisaccharide 4'-kinase: lpxK (VX159_12160).
Step 7: 2,3,2'3'-Tetrakis(3-hydroxytetradecanoyl)-D-glucosaminyl-1,6-beta-D-glucosamine 1,4'-bisphosphate => 3-Deoxy-D-manno-octulosonyl-lipid IV(A). 2,3,2'3'-Tetrakis(3-hydroxytetradecanoyl)-D-glucosaminyl-1,6-beta-D-glucosamine 1,4'-bisphosphate + CMP-3-deoxy-D-manno-octulosonate <=> 3-Deoxy-D-manno-octulosonyl-lipid IV(A) + CMP (R04658, EC 2.4.99.12). Catalysed by 3-deoxy-D-manno-octulosonic-acid transferase: waaA (VX159_00640).
Step 8: 3-Deoxy-D-manno-octulosonyl-lipid IV(A) => KDO2-lipid IVA. 3-Deoxy-D-manno-octulosonyl-lipid IV(A) + CMP-3-deoxy-D-manno-octulosonate <=> KDO2-lipid IVA + CMP (R05074, EC 2.4.99.13). Catalysed by 3-deoxy-D-manno-octulosonic-acid transferase: waaA.
Step 9: KDO2-lipid IVA => Lauroyl-KDO2-lipid IV(A). Reaction R05146.
Step 10: Lauroyl-KDO2-lipid IV(A) => KDO2-lipid A. Reaction R05075.

Further reactions
  3-Deoxy-D-manno-octulosonyl-lipid IV(A) + CMP-3-deoxy-D-manno-octulosonate <=> Di[3-deoxy-D-manno-octulosonyl]-lipid IV(A) + CMP (R06285, EC 2.4.99.13). Catalysed by 3-deoxy-D-manno-octulosonic-acid transferase: waaA.

Other genes on the map
  waaF (VX159_03755): lipopolysaccharide heptosyltransferase II [K02843; EC 2.4.99.24]
  rfaQ (VX159_15445): lipopolysaccharide heptosyltransferase III [K02849; EC 2.4.99.25]
